MapMan bin: Solute transport > carrier-mediated transport > IT superfamily > DASS family > dicarboxylate:malate antiporter (DIT)
Species: Lactuca sativa
Database: MapMan bin assignment (PLAZA 5.0)
Identifier: 24.2.7.1.2
Parent bin: Solute transport > carrier-mediated transport > IT superfamily > DASS family

Genes assigned to this bin (5):
- Lsat_1_v5_gn_1_66101
- Lsat_1_v5_gn_5_108701
- Lsat_1_v5_gn_5_46480
- Lsat_1_v5_gn_5_46500
- Lsat_1_v5_gn_9_116800
